Lipids in Bacillus trypoxylicola KCTC 13244
Subsystem of EMBL GEMs Bacillus trypoxylicola KCTC 13244, a genome-scale metabolic model of Bacillus trypoxylicola KCTC 13244. It holds 4 reactions and 4 genes.
The model file names no subsystems; reactions are grouped by the subsystem or pathway that their identifiers have in BiGG, VMH, KEGG or MetaCyc, so a group may be only a fragment of its pathway.

reaction | equation | compartment | EC | gene rule | PMID
ACACT5r_1: Acetyl CoA C acyltransferase  decanoyl CoA | Acetyl-CoA + Decanoyl CoA <=> 3-Oxododecanoyl-CoA + CoA | cytosol | 2.3.1.16 | WP_061947869.1 | -
ACOAD20: Acyl CoA dehydrogenase  2 methylbutnoyl CoA | O2 + 2 2-Methylbutanoyl-CoA => 2 H2O + 2 Trans-2-Methylbut-2-enoyl-CoA | cytosol | 1.3.99.2 | WP_061947868.1 or WP_061948550.1 | -
ACOAD4_1: Acyl CoA dehydrogenase  decanoyl CoA | NAD+ + Decanoyl CoA <=> Trans-Dec-2-enoyl-CoA + H+ + NADH | cytosol | 1.1.1, 1.3.99.3 | - | -
HACOADr: 3 hydroxyacyl CoA dehydrogenase | NAD+ + 3-Hydroxy-2-methylpropanoate => H+ + NADH + S Methylmalonate semialdehyde | cytosol | - | WP_061947870.1 | -